Phosphatidylserine biosynthesis in Rousettus aegyptiacus

Class: Phospholipid metabolism. Proteins placed by automatic annotation (unreviewed entries).

Member: L-serine-phosphatidylethanolamine phosphatidyltransferase (EC 2.7.8.29). Genes: HJG63_016104 (A0A7J8H4T1)
  a 1,2-diacyl-sn-glycero-3-phosphoethanolamine + L-serine = a 1,2-diacyl-sn-glycero-3-phospho-L-serine + ethanolamine [RHEA:27606]
  1-octadecanoyl-2-(9Z-octadecenoyl)-sn-glycero-3-phosphoethanolamine + L-serine = 1-octadecanoyl-2-(9Z-octadecenoyl)-sn-glycero-3-phospho-L-serine + ethanolamine [RHEA:40795]
  1-(1Z-octadecenyl)-2-(4Z,7Z,10Z,13Z,16Z,19Z-docosahexaenoyl)-sn-glycero-3-phosphoethanolamine + L-serine = 1-(1Z-octadecenyl)-2-(4Z,7Z,10Z,13Z,16Z,19Z-docosahexaenoyl)-sn-glycero-3-phospho-L-serine + ethanolamine [RHEA:41496]
  1-octadecanoyl-2-(5Z,8Z,11Z,14Z)-eicosatetraenoyl-sn-glycero-3-phosphoethanolamine + L-serine = 1-octadecanoyl-2-(5Z,8Z,11Z,14Z)-eicosatetraenoyl-sn-glycero-3-phosphoserine + ethanolamine [RHEA:41500]
  1-hexadecanoyl-2-(9Z-octadecenoyl)-sn-glycero-3-phosphoethanolamine + L-serine = 1-hexadecanoyl-2-(9Z-octadecenoyl)-sn-glycero-3-phospho-L-serine + ethanolamine [RHEA:41484]
  1-octadecanoyl-2-(4Z,7Z,10Z,13Z,16Z,19Z-docosahexaenoyl)-sn-glycero-3-phosphoethanolamine + L-serine = 1-octadecanoyl-2-(4Z,7Z,10Z,13Z,16Z,19Z-docosahexaenoyl)-sn-glycero-3-phosphoserine + ethanolamine [RHEA:41492]
  1-hexadecanoyl-2-(4Z,7Z,10Z,13Z,16Z,19Z-docosahexaenoyl)-sn-glycero-3-phosphoethanolamine + L-serine = 1-hexadecanoyl-2-(4Z,7Z,10Z,13Z,16Z,19Z-docosahexaenoyl)-sn-glycero-3-phosphoserine + ethanolamine [RHEA:41488]
  1-(1Z-octadecenyl)-2-(9Z-octadecenoyl)-sn-glycero-3-phosphoethanolamine + L-serine = 1-(1Z-octadecenyl)-2-(9Z-octadecenoyl)-sn-glycero-3-phospho-L-serine + ethanolamine [RHEA:41600]
  1-(1Z-octadecenyl)-2-(5Z,8Z,11Z,14Z- eicosatetraenoyl)-sn-glycero-3-phosphoethanolamine + L-serine = 1-(1Z-octadecenyl)-2-(5Z,8Z,11Z,14Z-eicosatetraenoyl)-sn-glycero-3-phospho-L-serine + ethanolamine [RHEA:41604]
Member: L-serine-phosphatidylethanolamine phosphatidyltransferase (EC 2.7.8.29). Genes: HJG63_016103 (A0A7J8C3V8)
  a 1,2-diacyl-sn-glycero-3-phosphoethanolamine + L-serine = a 1,2-diacyl-sn-glycero-3-phospho-L-serine + ethanolamine [RHEA:27606]
  a 1,2-diacyl-sn-glycero-3-phosphocholine + L-serine = a 1,2-diacyl-sn-glycero-3-phospho-L-serine + choline [RHEA:45088]
